Pentose and glucuronate interconversion in Asanoa hainanensis

Class: Carbohydrate metabolism. Proteins placed by automatic annotation (unreviewed entries).

Member: glucuronate isomerase (EC 5.3.1.12). Genes: SAMN05421812_104394 (A0A239LM18)
  D-glucuronate = D-fructuronate [RHEA:13049]
